A KEGG organism pathway
Organism: Pseudarthrobacter sulfonivorans (Prokaryotes > Bacteria > Actinomycetota > Pseudarthrobacter)
Derived from the reference map by orthology, which does not show that the pathway is active here.

## Genes
* AU252_08330: Ku protein [K10979]
* AU252_08335: ATP-dependent DNA ligase [K01971; EC 6.5.1.1]
* AU252_22475: DNA polymerase [K01971; EC 6.5.1.1]

Name of this pathway: Non-homologous end-joining - Pseudarthrobacter sulfonivorans
KEGG pathway psul03450
Class: Genetic Information Processing > Replication and repair
